Fatty acid biosynthesis in Rodentibacter myodis

Class: Lipid metabolism. Proteins placed by automatic annotation (unreviewed entries).

Member: enoyl-[acyl-carrier-protein] reductase (NADH) (EC 1.3.1.9). Genes: BKL49_05395 (A0A1V3JRF9)
  a 2,3-saturated acyl-[ACP] + NAD(+) = a (2E)-enoyl-[ACP] + NADH + H(+) [RHEA:10240]
Member: beta-ketoacyl-[acyl-carrier-protein] synthase III (EC 2.3.1.180). Genes: fabH (BKL49_00330, A0A1V3JTT3)
  malonyl-[ACP] + acetyl-CoA + H(+) = 3-oxobutanoyl-[ACP] + CO2 + CoA [RHEA:12080]
Member: 3-hydroxyacyl-[acyl-carrier-protein] dehydratase (EC 4.2.1.59); trans-2-decenoyl-[acyl-carrier-protein] isomerase (EC 5.3.3.14). Genes: fabA (BKL49_05265, A0A1V3JQM1)
  a (3R)-hydroxyacyl-[ACP] = a (2E)-enoyl-[ACP] + H2O [RHEA:13097]
  (3R)-hydroxydecanoyl-[ACP] = (2E)-decenoyl-[ACP] + H2O [RHEA:41860]
  (2E)-decenoyl-[ACP] = (3Z)-decenoyl-[ACP] [RHEA:23568]
Member: 3-oxoacyl-[acyl-carrier-protein] reductase (EC 1.1.1.100). Genes: fabG (BKL49_00340, A0A1V3JTN3)
  a (3R)-hydroxyacyl-[ACP] + NADP(+) = a 3-oxoacyl-[ACP] + NADPH + H(+) [RHEA:17397]
Member: beta-ketoacyl-[acyl-carrier-protein] synthase I (EC 2.3.1.41). Genes: BKL49_07220 (A0A1V3JPC5)
  a fatty acyl-[ACP] + malonyl-[ACP] + H(+) = a 3-oxoacyl-[ACP] + holo-[ACP] + CO2 [RHEA:22836]
  (3Z)-decenoyl-[ACP] + malonyl-[ACP] + H(+) = 3-oxo-(5Z)-dodecenoyl-[ACP] + holo-[ACP] + CO2 [RHEA:54940]
Other members. Genes: BKL49_03650 (A0A1V3JRY3), acpP (BKL49_00345, A0A1V3JTR0)
